# Cytoskeleton organisation > microtubular network > microtubule Tubulin heterodimer formation > gamma-Tubulin Ring Complex (gamma-TuRC) > component GCP2

Organism: Setaria italica
Source: MapMan bin assignment (PLAZA 5.0)

Genes assigned to this bin (1):
- Seita.7G156700

Identifier: 20.1.2.1.2
Parent bin: Cytoskeleton organisation > microtubular network > microtubule Tubulin heterodimer formation > gamma-Tubulin Ring Complex (gamma-TuRC)
